Organism: Bilifractor porci. Proteins placed by automatic annotation (unreviewed entries).

Sub-pathway: FAD from FMN
Step 1 of 1: FAD synthase (EC 2.7.7.2); riboflavin kinase (EC 2.7.1.26). Genes: FYJ60_06450 (A0A7X2TPF1)
  FMN + ATP + H(+) = FAD + diphosphate [RHEA:17237]
  riboflavin + ATP = FMN + ADP + H(+) [RHEA:14357]

Pathway: FAD biosynthesis (cofactor biosynthesis) in Bilifractor porci.
